A KEGG organism pathway
Organism: Citrobacter koseri (Prokaryotes > Bacteria > Enterobacteria > Citrobacter)
The steps and any description are KEGG's general ones. This genome's genes are matched to them by orthology.

[Reaction sequence 1 (genes listed for only part of it)]
Step 1: Palmitoyl-CoA => trans-Hexadec-2-enoyl-CoA. Palmitoyl-CoA + FAD <=> trans-Hexadec-2-enoyl-CoA + FADH2 (R01279, EC 1.3.99.-). Catalysed by acyl-CoA dehydrogenase: CKO_02965.
Step 2: trans-Hexadec-2-enoyl-CoA <=> (S)-3-Hydroxyhexadecanoyl-CoA. (S)-3-Hydroxyhexadecanoyl-CoA <=> trans-Hexadec-2-enoyl-CoA + H2O (R04738, EC 4.2.1.17). Catalysed by 3-hydroxyacyl-CoA dehydrogenase / enoyl-CoA hydratase / 3-hydroxybutyryl-CoA epimerase: CKO_00449; 3-hydroxyacyl-CoA dehydrogenase / enoyl-CoA hydratase / 3-hydroxybutyryl-CoA epimerase / enoyl-CoA isomerase: CKO_00188.
Step 3: (S)-3-Hydroxyhexadecanoyl-CoA <=> 3-Oxopalmitoyl-CoA. (S)-3-Hydroxyhexadecanoyl-CoA + NAD+ <=> 3-Oxopalmitoyl-CoA + NADH + H+ (R04737, EC 1.1.1.35). Catalysed by 3-hydroxyacyl-CoA dehydrogenase / enoyl-CoA hydratase / 3-hydroxybutyryl-CoA epimerase: CKO_00449; 3-hydroxyacyl-CoA dehydrogenase / enoyl-CoA hydratase / 3-hydroxybutyryl-CoA epimerase / enoyl-CoA isomerase: CKO_00188.
Step 4: 3-Oxopalmitoyl-CoA <=> Tetradecanoyl-CoA + Acetyl-CoA. Tetradecanoyl-CoA + Acetyl-CoA <=> CoA + 3-Oxopalmitoyl-CoA (R03991, EC 2.3.1.16). Catalysed by acetyl-CoA acyltransferase: CKO_00187, CKO_00448.
Step 5: Tetradecanoyl-CoA => trans-Tetradec-2-enoyl-CoA. Tetradecanoyl-CoA + FAD <=> trans-Tetradec-2-enoyl-CoA + FADH2 (R03990, EC 1.3.99.-). Catalysed by acyl-CoA dehydrogenase: CKO_02965.
Step 6: trans-Tetradec-2-enoyl-CoA <=> (S)-3-Hydroxytetradecanoyl-CoA. (S)-3-Hydroxytetradecanoyl-CoA <=> trans-Tetradec-2-enoyl-CoA + H2O (R04740, EC 4.2.1.17). Catalysed by 3-hydroxyacyl-CoA dehydrogenase / enoyl-CoA hydratase / 3-hydroxybutyryl-CoA epimerase: CKO_00449; 3-hydroxyacyl-CoA dehydrogenase / enoyl-CoA hydratase / 3-hydroxybutyryl-CoA epimerase / enoyl-CoA isomerase: CKO_00188.
Step 7: (S)-3-Hydroxytetradecanoyl-CoA <=> 3-Oxotetradecanoyl-CoA. (S)-3-Hydroxytetradecanoyl-CoA + NAD+ <=> 3-Oxotetradecanoyl-CoA + NADH (R04739, EC 1.1.1.35). Catalysed by 3-hydroxyacyl-CoA dehydrogenase / enoyl-CoA hydratase / 3-hydroxybutyryl-CoA epimerase: CKO_00449; 3-hydroxyacyl-CoA dehydrogenase / enoyl-CoA hydratase / 3-hydroxybutyryl-CoA epimerase / enoyl-CoA isomerase: CKO_00188.
Step 8: 3-Oxotetradecanoyl-CoA <=> Lauroyl-CoA + Acetyl-CoA. Lauroyl-CoA + Acetyl-CoA <=> CoA + 3-Oxotetradecanoyl-CoA (R03858, EC 2.3.1.16). Catalysed by acetyl-CoA acyltransferase: CKO_00187, CKO_00448.
Step 9: Lauroyl-CoA => 2-trans-Dodecenoyl-CoA. Lauroyl-CoA + FAD <=> 2-trans-Dodecenoyl-CoA + FADH2 (R03857, EC 1.3.99.-). Catalysed by acyl-CoA dehydrogenase: CKO_02965.
Step 10: 2-trans-Dodecenoyl-CoA <=> (S)-3-Hydroxydodecanoyl-CoA. (S)-3-Hydroxydodecanoyl-CoA <=> 2-trans-Dodecenoyl-CoA + H2O (R04170, EC 4.2.1.17). Catalysed by 3-hydroxyacyl-CoA dehydrogenase / enoyl-CoA hydratase / 3-hydroxybutyryl-CoA epimerase: CKO_00449; 3-hydroxyacyl-CoA dehydrogenase / enoyl-CoA hydratase / 3-hydroxybutyryl-CoA epimerase / enoyl-CoA isomerase: CKO_00188.
Step 11: (S)-3-Hydroxydodecanoyl-CoA <=> 3-Oxododecanoyl-CoA. (S)-3-Hydroxydodecanoyl-CoA + NAD+ <=> 3-Oxododecanoyl-CoA + NADH + H+ (R04741, EC 1.1.1.35). Catalysed by 3-hydroxyacyl-CoA dehydrogenase / enoyl-CoA hydratase / 3-hydroxybutyryl-CoA epimerase: CKO_00449; 3-hydroxyacyl-CoA dehydrogenase / enoyl-CoA hydratase / 3-hydroxybutyryl-CoA epimerase / enoyl-CoA isomerase: CKO_00188.
Step 12: 3-Oxododecanoyl-CoA <=> Decanoyl-CoA + Acetyl-CoA. Decanoyl-CoA + Acetyl-CoA <=> CoA + 3-Oxododecanoyl-CoA (R04742, EC 2.3.1.16). Catalysed by acetyl-CoA acyltransferase: CKO_00187, CKO_00448.
Step 13: Decanoyl-CoA => trans-Dec-2-enoyl-CoA. Decanoyl-CoA + FAD <=> trans-Dec-2-enoyl-CoA + FADH2 (R04754, EC 1.3.99.-). Catalysed by acyl-CoA dehydrogenase: CKO_02965.
Step 14: trans-Dec-2-enoyl-CoA <=> (S)-Hydroxydecanoyl-CoA. (S)-Hydroxydecanoyl-CoA <=> trans-Dec-2-enoyl-CoA + H2O (R04744, EC 4.2.1.17). Catalysed by 3-hydroxyacyl-CoA dehydrogenase / enoyl-CoA hydratase / 3-hydroxybutyryl-CoA epimerase: CKO_00449; 3-hydroxyacyl-CoA dehydrogenase / enoyl-CoA hydratase / 3-hydroxybutyryl-CoA epimerase / enoyl-CoA isomerase: CKO_00188.
Step 15: (S)-Hydroxydecanoyl-CoA <=> 3-Oxodecanoyl-CoA. Reaction R04743. No gene is listed for this step.
Step 16: 3-Oxodecanoyl-CoA <=> Octanoyl-CoA + Acetyl-CoA. Octanoyl-CoA + Acetyl-CoA <=> CoA + 3-Oxodecanoyl-CoA (R03778, EC 2.3.1.16). Catalysed by acetyl-CoA acyltransferase: CKO_00187, CKO_00448.
Step 17: Octanoyl-CoA => trans-Oct-2-enoyl-CoA. Octanoyl-CoA + FAD <=> trans-Oct-2-enoyl-CoA + FADH2 (R03777, EC 1.3.99.-). Catalysed by acyl-CoA dehydrogenase: CKO_02965.
Step 18: trans-Oct-2-enoyl-CoA <=> (S)-3-Hydroxyoctanoyl-CoA. (S)-3-Hydroxyoctanoyl-CoA <=> trans-Oct-2-enoyl-CoA + H2O (R04746, EC 4.2.1.17). Catalysed by 3-hydroxyacyl-CoA dehydrogenase / enoyl-CoA hydratase / 3-hydroxybutyryl-CoA epimerase: CKO_00449; 3-hydroxyacyl-CoA dehydrogenase / enoyl-CoA hydratase / 3-hydroxybutyryl-CoA epimerase / enoyl-CoA isomerase: CKO_00188.
Step 19: (S)-3-Hydroxyoctanoyl-CoA <=> 3-Oxooctanoyl-CoA. (S)-3-Hydroxyoctanoyl-CoA + NAD+ <=> 3-Oxooctanoyl-CoA + NADH + H+ (R04745, EC 1.1.1.35). Catalysed by 3-hydroxyacyl-CoA dehydrogenase / enoyl-CoA hydratase / 3-hydroxybutyryl-CoA epimerase: CKO_00449; 3-hydroxyacyl-CoA dehydrogenase / enoyl-CoA hydratase / 3-hydroxybutyryl-CoA epimerase / enoyl-CoA isomerase: CKO_00188.
Step 20: 3-Oxooctanoyl-CoA <=> Hexanoyl-CoA + Acetyl-CoA. Hexanoyl-CoA + Acetyl-CoA <=> CoA + 3-Oxooctanoyl-CoA (R04747, EC 2.3.1.16). Catalysed by acetyl-CoA acyltransferase: CKO_00187, CKO_00448.
Step 21: Hexanoyl-CoA => trans-Hex-2-enoyl-CoA. Hexanoyl-CoA + FAD <=> trans-Hex-2-enoyl-CoA + FADH2 (R04751, EC 1.3.99.-). Catalysed by acyl-CoA dehydrogenase: CKO_02965.
Step 22: trans-Hex-2-enoyl-CoA <=> (S)-Hydroxyhexanoyl-CoA. (S)-Hydroxyhexanoyl-CoA <=> trans-Hex-2-enoyl-CoA + H2O (R04749, EC 4.2.1.17). Catalysed by 3-hydroxyacyl-CoA dehydrogenase / enoyl-CoA hydratase / 3-hydroxybutyryl-CoA epimerase: CKO_00449; 3-hydroxyacyl-CoA dehydrogenase / enoyl-CoA hydratase / 3-hydroxybutyryl-CoA epimerase / enoyl-CoA isomerase: CKO_00188.
Step 23: (S)-Hydroxyhexanoyl-CoA <=> 3-Oxohexanoyl-CoA. (S)-Hydroxyhexanoyl-CoA + NAD+ <=> 3-Oxohexanoyl-CoA + NADH + H+ (R04748, EC 1.1.1.35). Catalysed by 3-hydroxyacyl-CoA dehydrogenase / enoyl-CoA hydratase / 3-hydroxybutyryl-CoA epimerase: CKO_00449; 3-hydroxyacyl-CoA dehydrogenase / enoyl-CoA hydratase / 3-hydroxybutyryl-CoA epimerase / enoyl-CoA isomerase: CKO_00188.
Step 24: 3-Oxohexanoyl-CoA <=> Butanoyl-CoA + Acetyl-CoA. Acetyl-CoA + Butanoyl-CoA <=> CoA + 3-Oxohexanoyl-CoA (R01177, EC 2.3.1.16, 2.3.1.9). Catalysed by acetyl-CoA C-acetyltransferase: CKO_00545, CKO_04222; acetyl-CoA acyltransferase: CKO_00187, CKO_00448.
Step 25: Butanoyl-CoA => Crotonoyl-CoA. Butanoyl-CoA + FAD <=> FADH2 + Crotonoyl-CoA (R01175, EC 1.3.99.-). Catalysed by acyl-CoA dehydrogenase: CKO_02965.
Step 26: Crotonoyl-CoA <=> (S)-3-Hydroxybutanoyl-CoA. (S)-3-Hydroxybutanoyl-CoA <=> Crotonoyl-CoA + H2O (R03026, EC 4.2.1.17). Catalysed by 3-hydroxyacyl-CoA dehydrogenase / enoyl-CoA hydratase / 3-hydroxybutyryl-CoA epimerase: CKO_00449; 3-hydroxyacyl-CoA dehydrogenase / enoyl-CoA hydratase / 3-hydroxybutyryl-CoA epimerase / enoyl-CoA isomerase: CKO_00188.
Step 27: (S)-3-Hydroxybutanoyl-CoA <=> Acetoacetyl-CoA. (S)-3-Hydroxybutanoyl-CoA + NAD+ <=> Acetoacetyl-CoA + NADH + H+ (R01975, EC 1.1.1.35). Catalysed by 3-hydroxyacyl-CoA dehydrogenase / enoyl-CoA hydratase / 3-hydroxybutyryl-CoA epimerase: CKO_00449; 3-hydroxyacyl-CoA dehydrogenase / enoyl-CoA hydratase / 3-hydroxybutyryl-CoA epimerase / enoyl-CoA isomerase: CKO_00188.
Step 28: Acetoacetyl-CoA <=> Acetyl-CoA. 2 Acetyl-CoA <=> CoA + Acetoacetyl-CoA (R00238, EC 2.3.1.16, 2.3.1.9). Catalysed by acetyl-CoA C-acetyltransferase: CKO_00545, CKO_04222; acetyl-CoA acyltransferase: CKO_00187, CKO_00448.

[Further reactions]
* (S)-3-Hydroxybutanoyl-CoA <=> (R)-3-Hydroxybutanoyl-CoA (R03276, EC 5.1.2.3). Catalysed by 3-hydroxyacyl-CoA dehydrogenase / enoyl-CoA hydratase / 3-hydroxybutyryl-CoA epimerase: CKO_00449; 3-hydroxyacyl-CoA dehydrogenase / enoyl-CoA hydratase / 3-hydroxybutyryl-CoA epimerase / enoyl-CoA isomerase: CKO_00188.
* Acyl-carrier protein + Long-chain fatty acid <=> Long-chain acyl-[acyl-carrier protein]. ATP + Long-chain fatty acid + Acyl-carrier protein <=> AMP + Diphosphate + Long-chain acyl-[acyl-carrier protein] (R01406, EC 6.2.1.20). Catalysed by acyl-[acyl-carrier-protein]-phospholipid O-acyltransferase / long-chain-fatty-acid--[acyl-carrier-protein] ligase: CKO_04208.
* cis,cis-3,6-Dodecadienoyl-CoA <=> trans,cis-Lauro-2,6-dienoyl-CoA (R04756, EC 5.3.3.8). Catalysed by 3-hydroxyacyl-CoA dehydrogenase / enoyl-CoA hydratase / 3-hydroxybutyryl-CoA epimerase / enoyl-CoA isomerase: CKO_00188.
* Primary alcohol <=> Aldehyde. Primary alcohol + NAD+ <=> Aldehyde + NADH + H+ (R00623, EC 1.1.1.1). Catalysed by alcohol dehydrogenase: CKO_03104; S-(hydroxymethyl)glutathione dehydrogenase / alcohol dehydrogenase: CKO_01455; acetaldehyde dehydrogenase / alcohol dehydrogenase: CKO_01318; alcohol dehydrogenase: CKO_03104, CKO_05045.

The pathway described above: Fatty acid degradation - Citrobacter koseri
KEGG pathway cko00071
Class: Metabolism > Lipid metabolism

[Modules complete in this genome]
* beta-Oxidation (M00087)
